Organism: Hymenobacter actinosclerus. Proteins placed by automatic annotation (unreviewed entries).

Sub-pathway: (S)-malate from fumarate
Step 1 of 1: fumarate hydratase (EC 4.2.1.2). Genes: fumC (SAMN04487998_0090, A0A1H9YVB5)
  (S)-malate = fumarate + H2O [RHEA:12460]

Sub-pathway: oxaloacetate from (S)-malate (quinone route)
Step 1 of 1: malate dehydrogenase (quinone) (EC 1.1.5.4). Genes: mqo (SAMN04487998_1080, A0A1I0BHX6)
  (S)-malate + a quinone = a quinol + oxaloacetate [RHEA:46012]

Sub-pathway: isocitrate from oxaloacetate
Step 1 of 2: citrate synthase (unknown stereospecificity) (EC 2.3.3.16); citrate (Si)-synthase (EC 2.3.3.1). Genes: SAMN04487998_1751 (A0A1I0EBD8)
  oxaloacetate + acetyl-CoA + H2O = citrate + CoA + H(+) [RHEA:16845]
Step 2 of 2: aconitate hydratase (EC 4.2.1.3). Genes: SAMN04487998_2267 (A0A1I0FHG7)
  citrate = D-threo-isocitrate [RHEA:10336]

Sub-pathway: succinate from succinyl-CoA (ligase route)
Step 1 of 1: succinate--CoA ligase (ADP-forming) (EC 6.2.1.5); succinate--CoA ligase (GDP-forming) (EC 6.2.1.4). Genes: sucD (SAMN04487998_0599, A0A1I0A6W8), sucC (SAMN04487998_2243, A0A1I0FH14)
  succinate + ATP + CoA = succinyl-CoA + ADP + phosphate [RHEA:17661]
  GTP + succinate + CoA = succinyl-CoA + GDP + phosphate [RHEA:22120]

Pathway: tricarboxylic acid cycle (carbohydrate metabolism) in Hymenobacter actinosclerus.
